LPS core biosynthesis in Neisseria wadsworthii 9715

Class: Bacterial outer membrane biogenesis. Proteins placed by automatic annotation (unreviewed entries).

Member: lipid IVA 3-deoxy-D-manno-octulosonic acid transferase (EC 2.4.99.12). Genes: kdtA (HMPREF9370_0605, G4CNE6)
  lipid IVA (E. coli) + CMP-3-deoxy-beta-D-manno-octulosonate = alpha-Kdo-(2->6)-lipid IVA (E. coli) + CMP + H(+) [RHEA:28066]
